One subsystem of AGORA2 Bifidobacterium animalis subsp animalis YL2, a genome-scale metabolic model of Bifidobacterium animalis subsp animalis YL2, version 2.01: 111 reactions and 10 genes.

1. myristoyl-1-acylglycerol-3-phosphate O-acyltransferase, EC 2.3.1.51
   1-tetradecanoyl-sn-glycerol 3-phosphate + Tetradecanoyl-CoA (n-C14:0CoA) -> CoA + 1,2-ditetradecanoyl-sn-glycerol 3-phosphate  (cytosol)
   Genes: Bifidobacterium_animalis_subsp_animalis_YL2__.RAST.CDS.1233 or Bifidobacterium_animalis_subsp_animalis_YL2__.RAST.CDS.375
   MetaNetX MNXR94333

2. CDP-diacylglycerol synthetase (n-C14:0), EC 2.7.7.41
   CTP + H+ + 1,2-ditetradecanoyl-sn-glycerol 3-phosphate -> CDP-1,2-ditetradecanoylglycerol + Diphosphate  (cytosol)
   Genes: Bifidobacterium_animalis_subsp_animalis_YL2__.RAST.CDS.1549
   MetaNetX MNXR82152

3. Phosphatidylglycerol synthase (n-C14:0), EC 2.7.8.5
   CDP-1,2-ditetradecanoylglycerol + Glycerol 3-phosphate -> CMP + H+ + Phosphatidylglycerophosphate (ditetradecanoyl, n-C14:0)  (cytosol)
   Genes: Bifidobacterium_animalis_subsp_animalis_YL2__.RAST.CDS.1220 or Bifidobacterium_animalis_subsp_animalis_YL2__.RAST.CDS.1530 or Bifidobacterium_animalis_subsp_animalis_YL2__.RAST.CDS.1500
   MetaNetX MNXR69693

4. palmitoyl-1-acylglycerol-3-phosphate O-acyltransferase, EC 2.3.1.51
   1-hexadecanoyl-sn-glycerol 3-phosphate + Palmitoyl-CoA (n-C16:0CoA) -> CoA + 1,2-dihexadecanoyl-sn-glycerol 3-phosphate  (cytosol)
   Genes: Bifidobacterium_animalis_subsp_animalis_YL2__.RAST.CDS.1233 or Bifidobacterium_animalis_subsp_animalis_YL2__.RAST.CDS.375
   MetaNetX MNXR94332

5. CDP-diacylglycerol synthetase (n-C16:0), EC 2.7.7.41
   CTP + H+ + 1,2-dihexadecanoyl-sn-glycerol 3-phosphate -> CDP-1,2-dihexadecanoylglycerol + Diphosphate  (cytosol)
   Genes: Bifidobacterium_animalis_subsp_animalis_YL2__.RAST.CDS.1549
   MetaNetX MNXR82153

6. Phosphatidylglycerol synthase (n-C16:0), EC 2.7.8.5
   CDP-1,2-dihexadecanoylglycerol + Glycerol 3-phosphate -> CMP + H+ + Phosphatidylglycerophosphate (dihexadecanoyl, n-C16:0)  (cytosol)
   Genes: Bifidobacterium_animalis_subsp_animalis_YL2__.RAST.CDS.1530 or Bifidobacterium_animalis_subsp_animalis_YL2__.RAST.CDS.1220 or Bifidobacterium_animalis_subsp_animalis_YL2__.RAST.CDS.1500
   MetaNetX MNXR69695

7. anteisopentadecanoyl-1-acylglycerol-3-phosphate O-acyltransferase, EC 2.3.1.51
   1-anteisopentadecanoyl-sn-glycerol 3-phosphate (12-methyl-tetradecanoyl, anteiso-C15) + fa4coa,Anteiso-C15:0 CoA Anteisopentadecanoyl-CoA -> CoA + H+ + 1,2-dianteisopentadecanoyl-sn-glycerol 3-phosphate (12-methyl-tetradecanoyl, anteiso-C15)  (cytosol)
   Genes: Bifidobacterium_animalis_subsp_animalis_YL2__.RAST.CDS.1233 or Bifidobacterium_animalis_subsp_animalis_YL2__.RAST.CDS.375
   MetaNetX MNXR28675

8. anteisopentadecanoyl-phosphatidate cytidylyltransferase, EC 2.7.7.41
   CTP + H+ + 1,2-dianteisopentadecanoyl-sn-glycerol 3-phosphate (12-methyl-tetradecanoyl, anteiso-C15) -> CDP-1,2-dianteisopentadecanoylglycerol (12-methyl-tetradecanoyl, anteiso-C15) + Diphosphate  (cytosol)
   Genes: Bifidobacterium_animalis_subsp_animalis_YL2__.RAST.CDS.1549
   MetaNetX MNXR80505

9. anteisopentadecanoyl-CDPdiacylglycerolsn-glycerol-3-phosphate 3-phosphatidyltransferase, EC 2.7.8.5
   CDP-1,2-dianteisopentadecanoylglycerol (12-methyl-tetradecanoyl, anteiso-C15) + Glycerol 3-phosphate -> CMP + H+ + Phosphatidylglycerophosphate (12-methyl-tetradecanoyl, anteiso-C15)  (cytosol)
   Genes: Bifidobacterium_animalis_subsp_animalis_YL2__.RAST.CDS.1500 or Bifidobacterium_animalis_subsp_animalis_YL2__.RAST.CDS.1220 or Bifidobacterium_animalis_subsp_animalis_YL2__.RAST.CDS.1530
   MetaNetX MNXR28720

10. isotetradecanoyl-1-acylglycerol-3-phosphate O-acyltransferase, EC 2.3.1.51
   1-isotetradecanoyl-sn-glycerol 3-phosphate (12-methyl-tridecanoyl, iso-C14) + fa1coa,Iso-C14:0 CoA Isotetradecanoyl-CoA -> CoA + H+ + 1,2-diisotetradecanoyl-sn-glycerol 3-phosphate (12-methyl-tridecanoyl, iso-C14)  (cytosol)
   Genes: Bifidobacterium_animalis_subsp_animalis_YL2__.RAST.CDS.1233 or Bifidobacterium_animalis_subsp_animalis_YL2__.RAST.CDS.375
   MetaNetX MNXR28673

11. isotetradecanoyl-phosphatidate cytidylyltransferase, EC 2.7.7.41
   CTP + H+ + 1,2-diisotetradecanoyl-sn-glycerol 3-phosphate (12-methyl-tridecanoyl, iso-C14) -> CDP-1,2-diisotetradecanoylglycerol (12-methyl-tridecanoyl, iso-C14) + Diphosphate  (cytosol)
   Genes: Bifidobacterium_animalis_subsp_animalis_YL2__.RAST.CDS.1549
   MetaNetX MNXR80503

12. isotetradecanoyl-CDPdiacylglycerolsn-glycerol-3-phosphate 3-phosphatidyltransferase, EC 2.7.8.5
   CDP-1,2-diisotetradecanoylglycerol (12-methyl-tridecanoyl, iso-C14) + Glycerol 3-phosphate -> CMP + H+ + Phosphatidylglycerophosphate (12-methyltridecanoyl, iso-C14)  (cytosol)
   Genes: Bifidobacterium_animalis_subsp_animalis_YL2__.RAST.CDS.1500 or Bifidobacterium_animalis_subsp_animalis_YL2__.RAST.CDS.1530 or Bifidobacterium_animalis_subsp_animalis_YL2__.RAST.CDS.1220
   MetaNetX MNXR28718

13. isopentadecanoyl-1-acylglycerol-3-phosphate O-acyltransferase, EC 2.3.1.51
   1-isopentadecanoyl-sn-glycerol 3-phosphate (13-methyl-tetradecanoyl, iso-C15) + fa3coa,Iso-C15:0 CoA Isopentadecanoyl-CoA -> CoA + H+ + 1,2-diisopentadecanoyl-sn-glycerol 3-phosphate (13-methyl-tetradecanoyl, iso-C15)  (cytosol)
   Genes: Bifidobacterium_animalis_subsp_animalis_YL2__.RAST.CDS.375 or Bifidobacterium_animalis_subsp_animalis_YL2__.RAST.CDS.1233
   MetaNetX MNXR28674

14. isopentadecanoyl-phosphatidate cytidylyltransferase, EC 2.7.7.41
   CTP + H+ + 1,2-diisopentadecanoyl-sn-glycerol 3-phosphate (13-methyl-tetradecanoyl, iso-C15) -> CDP-1,2-diisopentadecanoylglycerol (13-methyl-tetradecanoyl, iso-C15) + Diphosphate  (cytosol)
   Genes: Bifidobacterium_animalis_subsp_animalis_YL2__.RAST.CDS.1549
   MetaNetX MNXR80504

15. isopentadecanoyl-CDPdiacylglycerolsn-glycerol-3-phosphate 3-phosphatidyltransferase, EC 2.7.8.5
   CDP-1,2-diisopentadecanoylglycerol (13-methyl-tetradecanoyl, iso-C15) + Glycerol 3-phosphate -> CMP + H+ + Phosphatidylglycerophosphate (13-methyltetradecanoyl, iso-C15)  (cytosol)
   Genes: Bifidobacterium_animalis_subsp_animalis_YL2__.RAST.CDS.1220 or Bifidobacterium_animalis_subsp_animalis_YL2__.RAST.CDS.1530 or Bifidobacterium_animalis_subsp_animalis_YL2__.RAST.CDS.1500
   MetaNetX MNXR28719

16. isohexadecanoyl-1-acylglycerol-3-phosphate O-acyltransferase, EC 2.3.1.51
   1-isohexadecanoyl-sn-glycerol 3-phosphate (14-methyl-pentadecanoyl, iso-C16) + fa6coa,Iso-C16:0 CoA Isohexadecanoyl-CoA -> CoA + H+ + 1,2-diisohexadecanoyl-sn-glycerol 3-phosphate (14-methyl-pentadecanoyl, iso-C16)  (cytosol)
   Genes: Bifidobacterium_animalis_subsp_animalis_YL2__.RAST.CDS.375 or Bifidobacterium_animalis_subsp_animalis_YL2__.RAST.CDS.1233
   MetaNetX MNXR28676

17. isohexadecanoyl-phosphatidate cytidylyltransferase, EC 2.7.7.41
   CTP + H+ + 1,2-diisohexadecanoyl-sn-glycerol 3-phosphate (14-methyl-pentadecanoyl, iso-C16) -> CDP-1,2-diisohexadecanoylglycerol (14-methyl-pentadecanoyl, iso-C16) + Diphosphate  (cytosol)
   Genes: Bifidobacterium_animalis_subsp_animalis_YL2__.RAST.CDS.1549
   MetaNetX MNXR80506

18. isohexadecanoyl-CDPdiacylglycerolsn-glycerol-3-phosphate 3-phosphatidyltransferase, EC 2.7.8.5
   CDP-1,2-diisohexadecanoylglycerol (14-methyl-pentadecanoyl, iso-C16) + Glycerol 3-phosphate -> CMP + H+ + Phosphatidylglycerophosphate (14-methylpentadecanoyl, iso-C16)  (cytosol)
   Genes: Bifidobacterium_animalis_subsp_animalis_YL2__.RAST.CDS.1530 or Bifidobacterium_animalis_subsp_animalis_YL2__.RAST.CDS.1220 or Bifidobacterium_animalis_subsp_animalis_YL2__.RAST.CDS.1500
   MetaNetX MNXR28721

19. 1-tetradecanoyl-sn-glycerol 3-phosphate O-acyltransferase (n-C12:0), EC 2.3.1.51
   1-acyl-sn-glycerol 3-phosphate(2-) + Dodecanoyl-ACP (n-C12:0ACP) -> acyl carrier protein + 1,2-didodecanoyl-sn-glycerol 3-phosphate  (cytosol)
   Genes: Bifidobacterium_animalis_subsp_animalis_YL2__.RAST.CDS.375 or Bifidobacterium_animalis_subsp_animalis_YL2__.RAST.CDS.1233
   MetaNetX MNXR68311

20. 2-methylbutanoyl-CoA[acyl-carrier-protein] transferase, EC 2.3.1.180
   2-methylbutanoyl-CoA(4-) + acyl carrier protein <-> 2-methylbutanoyl-ACP,2-methylbutyryl-ACP + CoA  (cytosol)
   MetaNetX MNXR53357

21. 14-methyl-hexa-decanoyl-ACP[acyl-carrier-protein] transferase, EC 2.3.1.180
   14-methyl-hexa-decanoyl-ACP + CoA <-> acyl carrier protein + fa12coa,Anteiso-C17:0 CoA Anteisoheptadecanoyl-CoA  (cytosol)
   MetaNetX MNXR53361

22. 15-methyl-hexa-decanoyl-ACP[acyl-carrier-protein] transferase, EC 2.3.1.180
   15-methyl-hexa-decanoyl-ACP + CoA <-> acyl carrier protein + fa11coa, Iso-C17:0 CoA Isoheptadecanoyl-CoA  (cytosol)
   MetaNetX MNXR53363

23. 3-methylbutanoyl-CoA[acyl-carrier-protein] transferase, EC 2.3.1.180
   acyl carrier protein + Isovaleryl-CoA <-> 3-methylbutanoyl-ACP,isovaleryl-ACP + CoA  (cytosol)
   MetaNetX MNXR53358

24. stearyl-ACP[acyl-carrier-protein] transferase, EC 2.3.1.180
   CoA + Octadecanoyl-ACP (n-C18:0ACP) <-> acyl carrier protein + Stearoyl-CoA (n-C18:0CoA)  (cytosol)
   MetaNetX MNXR53368

25. stearoyl-1-acylglycerol-3-phosphate O-acyltransferase, EC 2.3.1.51
   1-octadecanoyl-sn-glycerol 3-phosphate + Stearoyl-CoA (n-C18:0CoA) -> CoA + 1,2-dioctadecanoyl-sn-glycerol 3-phosphate  (cytosol)
   Genes: Bifidobacterium_animalis_subsp_animalis_YL2__.RAST.CDS.1233 or Bifidobacterium_animalis_subsp_animalis_YL2__.RAST.CDS.375
   MetaNetX MNXR94334

26. CDP-diacylglycerol synthetase (n-C18:0), EC 2.7.7.41
   CTP + H+ + 1,2-dioctadecanoyl-sn-glycerol 3-phosphate -> CDP-1,2-dioctadecanoylglycerol + Diphosphate  (cytosol)
   Genes: Bifidobacterium_animalis_subsp_animalis_YL2__.RAST.CDS.1549
   MetaNetX MNXR82154

27. Phosphatidylglycerol synthase (n-C18:0), EC 2.7.8.5
   CDP-1,2-dioctadecanoylglycerol + Glycerol 3-phosphate -> CMP + H+ + Phosphatidylglycerophosphate (dioctadecanoyl, n-C18:0)  (cytosol)
   Genes: Bifidobacterium_animalis_subsp_animalis_YL2__.RAST.CDS.1500 or Bifidobacterium_animalis_subsp_animalis_YL2__.RAST.CDS.1220 or Bifidobacterium_animalis_subsp_animalis_YL2__.RAST.CDS.1530
   MetaNetX MNXR69698

28. phosphatidylglycerol phosphate phosphatase (n-C18:0), EC 3.1.3.27
   H2O + Phosphatidylglycerophosphate (dioctadecanoyl, n-C18:0) -> Phosphatidylglycerol (dioctadecanoyl, n-C18:0) + phosphate  (cytosol)
   MetaNetX MNXR69686

29. stearoyl-cardiolipin synthase, EC 2.7.8.-
   2 Phosphatidylglycerol (dioctadecanoyl, n-C18:0) <-> cardiolipin (tetraoctadecanoyl, n-C18:0) + Glycerol  (cytosol)
   MetaNetX MNXR80555

30. anteisoheptadecanoyl-cardiolipin synthase, EC 2.7.8.-
   2 Phosphatidylglycerol (14-methyl-hexadecanoyl, anteiso-C17) <-> cardiolipin (14-methyl-hexadecanoyl, anteiso-C17) + Glycerol  (cytosol)
   MetaNetX MNXR80557

31. isoheptadecanoyl-cardiolipin synthase, EC 2.7.8.-
   2 Phosphatidylglycerol (15-methyl-hexadecanoyl, iso-C17) <-> cardiolipin (15-methyl-hexadecanoyl, iso-C17) + Glycerol  (cytosol)
   MetaNetX MNXR80556

32. Glycerol dehydrogenase, EC 1.1.1.6
   Glycerol + NAD+ -> glycerone + H+ + NADH  (cytosol)
   Genes: Bifidobacterium_animalis_subsp_animalis_YL2__.RAST.CDS.5
   MetaNetX MNXR69172

33. Phosphatidylserine syntase (n-C18:0), EC 2.7.8.8
   CDP-1,2-dioctadecanoylglycerol + L-serine -> CMP + H+ + phosphatidylserine (dioctadecanoyl, n-C18:0)  (cytosol)
   MetaNetX MNXR69817

34. Phosphatidylserine decarboxylase (n-C18:0), EC 4.1.1.65
   H+ + phosphatidylserine (dioctadecanoyl, n-C18:0) -> CO2 + phosphatidylethanolamine (dioctadecanoyl, n-C18:0)  (cytosol)
   MetaNetX MNXR69806

35. isoheptadecanoyl-1-acylglycerol-3-phosphate O-acyltransferase, EC 2.3.1.51
   1-isoheptadecanoyl-sn-glycerol 3-phosphate (15-methyl-hexadecanoyl, iso-C17) + fa11coa, Iso-C17:0 CoA Isoheptadecanoyl-CoA -> CoA + 1,2-diisoheptadecanoyl-sn-glycerol 3-phosphate (15-methyl-hexadecanoyl, iso-C17)  (cytosol)
   Genes: Bifidobacterium_animalis_subsp_animalis_YL2__.RAST.CDS.1233 or Bifidobacterium_animalis_subsp_animalis_YL2__.RAST.CDS.375
   MetaNetX MNXR28672

36. isoheptadecanoyl-phosphatidate cytidylyltransferase, EC 2.7.7.41
   CTP + H+ + 1,2-diisoheptadecanoyl-sn-glycerol 3-phosphate (15-methyl-hexadecanoyl, iso-C17) -> CDP-1,2-diisoheptadecanoylglycerol (15-methyl-hexadecanoyl, iso-C17) + Diphosphate  (cytosol)
   Genes: Bifidobacterium_animalis_subsp_animalis_YL2__.RAST.CDS.1549
   MetaNetX MNXR80501

37. isoheptadecanoyl-CDPdiacylglycerolsn-glycerol-3-phosphate 3-phosphatidyltransferase, EC 2.7.8.5
   CDP-1,2-diisoheptadecanoylglycerol (15-methyl-hexadecanoyl, iso-C17) + Glycerol 3-phosphate -> CMP + H+ + Phosphatidylglycerophosphate (15-methyl-hexadecanoyl, iso-C17)  (cytosol)
   Genes: Bifidobacterium_animalis_subsp_animalis_YL2__.RAST.CDS.1500 or Bifidobacterium_animalis_subsp_animalis_YL2__.RAST.CDS.1220 or Bifidobacterium_animalis_subsp_animalis_YL2__.RAST.CDS.1530
   MetaNetX MNXR28716

38. isoheptadecanoyl-Phosphatidylglycerophosphate phosphohydrolase, EC 3.1.3.27
   H2O + Phosphatidylglycerophosphate (15-methyl-hexadecanoyl, iso-C17) -> Phosphatidylglycerol (15-methyl-hexadecanoyl, iso-C17) + phosphate  (cytosol)
   MetaNetX MNXR28722

39. isoheptadecanoyl-CDPdiacylglycerol-serine O-phosphatidyltransferase, EC 2.7.8.8
   CDP-1,2-diisoheptadecanoylglycerol (15-methyl-hexadecanoyl, iso-C17) + L-serine -> CMP + H+ + Phosphatidylserine (15-methyl-hexadecanoyl, iso-C17)  (cytosol)
   MetaNetX MNXR28683

40. isoheptadecanoyl-phosphatidylserine decarboxylase, EC 4.1.1.65
   H+ + Phosphatidylserine (15-methyl-hexadecanoyl, iso-C17) -> CO2 + Phosphatidylethanolamine (15-methyl-hexadecanoyl, iso-C17)  (cytosol)
   MetaNetX MNXR28689

41. isoheptadecanoyl-glycerol-3-phosphate O-acyltransferase, EC 2.3.1.15
   Glycerol 3-phosphate + fa11coa, Iso-C17:0 CoA Isoheptadecanoyl-CoA -> 1-isoheptadecanoyl-sn-glycerol 3-phosphate (15-methyl-hexadecanoyl, iso-C17) + CoA  (cytosol)
   MetaNetX MNXR28662

42. anteisoheptadecanoyl-1-acylglycerol-3-phosphate O-acyltransferase, EC 2.3.1.51
   1-anteisoheptadecanoyl-sn-glycerol 3-phosphate (14-methyl-hexadecanoyl, anteiso-C17) + fa12coa,Anteiso-C17:0 CoA Anteisoheptadecanoyl-CoA -> CoA + 1,2-dianteisoheptadecanoyl-sn-glycerol 3-phosphate (14-methyl-hexadecanoyl, anteiso-C17)  (cytosol)
   Genes: Bifidobacterium_animalis_subsp_animalis_YL2__.RAST.CDS.375 or Bifidobacterium_animalis_subsp_animalis_YL2__.RAST.CDS.1233
   MetaNetX MNXR28671

43. anteisoheptadecanoyl-phosphatidate cytidylyltransferase, EC 2.7.7.41
   CTP + H+ + 1,2-dianteisoheptadecanoyl-sn-glycerol 3-phosphate (14-methyl-hexadecanoyl, anteiso-C17) -> CDP-1,2-dianteisoheptadecanoylglycerol (14-methyl-hexadecanoyl, anteiso-C17) + Diphosphate  (cytosol)
   Genes: Bifidobacterium_animalis_subsp_animalis_YL2__.RAST.CDS.1549
   MetaNetX MNXR80502

44. anteisoheptadecanoyl-CDPdiacylglycerolsn-glycerol-3-phosphate 3-phosphatidyltransferase, EC 2.7.8.5
   CDP-1,2-dianteisoheptadecanoylglycerol (14-methyl-hexadecanoyl, anteiso-C17) + Glycerol 3-phosphate -> CMP + H+ + Phosphatidylglycerophosphate (14-methyl-hexadecanoyl, anteiso-C17)  (cytosol)
   Genes: Bifidobacterium_animalis_subsp_animalis_YL2__.RAST.CDS.1500 or Bifidobacterium_animalis_subsp_animalis_YL2__.RAST.CDS.1530 or Bifidobacterium_animalis_subsp_animalis_YL2__.RAST.CDS.1220
   MetaNetX MNXR28717

45. anteisoheptadecanoyl-Phosphatidylglycerophosphate phosphohydrolase, EC 3.1.3.27
   H2O + Phosphatidylglycerophosphate (14-methyl-hexadecanoyl, anteiso-C17) -> Phosphatidylglycerol (14-methyl-hexadecanoyl, anteiso-C17) + phosphate  (cytosol)
   MetaNetX MNXR28723

46. anteisoheptadecanoyl-CDPdiacylglycerol-serine O-phosphatidyltransferase, EC 2.7.8.8
   CDP-1,2-dianteisoheptadecanoylglycerol (14-methyl-hexadecanoyl, anteiso-C17) + L-serine -> CMP + H+ + Phosphatidylserine (14-methyl-hexadecanoyl, anteiso-C17)  (cytosol)
   MetaNetX MNXR28684

47. anteisoheptadecanoyl-phosphatidylserine decarboxylase, EC 4.1.1.65
   H+ + Phosphatidylserine (14-methyl-hexadecanoyl, anteiso-C17) -> CO2 + Phosphatidylethanolamine (14-methyl-hexadecanoyl, anteiso-C17)  (cytosol)
   MetaNetX MNXR28690

48. anteisoheptadecanoyl-glycerol-3-phosphate O-acyltransferase, EC 2.3.1.15
   fa12coa,Anteiso-C17:0 CoA Anteisoheptadecanoyl-CoA + Glycerol 3-phosphate -> 1-anteisoheptadecanoyl-sn-glycerol 3-phosphate (14-methyl-hexadecanoyl, anteiso-C17) + CoA  (cytosol)
   MetaNetX MNXR28663

49. CDP-diacylglycerol synthetase (n-C12:0), EC 2.7.7.41
   CTP + H+ + 1,2-didodecanoyl-sn-glycerol 3-phosphate -> CDP-1,2-didodecanoylglycerol + Diphosphate  (cytosol)
   Genes: Bifidobacterium_animalis_subsp_animalis_YL2__.RAST.CDS.1549
   MetaNetX MNXR68647

50. Phosphatidylglycerol synthase (n-C12:0), EC 2.7.8.5
   CDP-1,2-didodecanoylglycerol + Glycerol 3-phosphate -> CMP + H+ + Phosphatidylglycerophosphate (didodecanoyl, n-C12:0)  (cytosol)
   Genes: Bifidobacterium_animalis_subsp_animalis_YL2__.RAST.CDS.1530 or Bifidobacterium_animalis_subsp_animalis_YL2__.RAST.CDS.1220 or Bifidobacterium_animalis_subsp_animalis_YL2__.RAST.CDS.1500
   MetaNetX MNXR69692

51. 1-tetradecanoyl-sn-glycerol 3-phosphate O-acyltransferase (n-C14:0), EC 2.3.1.51
   1-tetradecanoyl-sn-glycerol 3-phosphate + Myristoyl-ACP (n-C14:0ACP) -> acyl carrier protein + 1,2-ditetradecanoyl-sn-glycerol 3-phosphate  (cytosol)
   Genes: Bifidobacterium_animalis_subsp_animalis_YL2__.RAST.CDS.1233 or Bifidobacterium_animalis_subsp_animalis_YL2__.RAST.CDS.375
   MetaNetX MNXR81582

52. 1-tetradec-7-enoyl-sn-glycerol 3-phosphate O-acyltransferase (n-C14:1), EC 2.3.1.51
   1-tetradec-7-enoyl-sn-glycerol 3-phosphate + cis-tetradec-7-enoyl-[acyl-carrier protein] (n-C14:1) -> acyl carrier protein + 1,2-ditetradec-7-enoyl-sn-glycerol 3-phosphate  (cytosol)
   Genes: Bifidobacterium_animalis_subsp_animalis_YL2__.RAST.CDS.1233 or Bifidobacterium_animalis_subsp_animalis_YL2__.RAST.CDS.375
   MetaNetX MNXR68313

53. CDP-diacylglycerol synthetase (n-C14:1), EC 2.7.7.41
   CTP + H+ + 1,2-ditetradec-7-enoyl-sn-glycerol 3-phosphate -> CDP-1,2-ditetradec-7-enoylglycerol + Diphosphate  (cytosol)
   Genes: Bifidobacterium_animalis_subsp_animalis_YL2__.RAST.CDS.1549
   MetaNetX MNXR68649

54. Phosphatidylglycerol synthase (n-C14:1), EC 2.7.8.5
   CDP-1,2-ditetradec-7-enoylglycerol + Glycerol 3-phosphate -> CMP + H+ + Phosphatidylglycerophosphate (ditetradec-7-enoyl, n-C14:1)  (cytosol)
   Genes: Bifidobacterium_animalis_subsp_animalis_YL2__.RAST.CDS.1500 or Bifidobacterium_animalis_subsp_animalis_YL2__.RAST.CDS.1530 or Bifidobacterium_animalis_subsp_animalis_YL2__.RAST.CDS.1220
   MetaNetX MNXR69694

55. 1-hexadecanoyl-sn-glycerol 3-phosphate O-acyltransferase (n-C16:0), EC 2.3.1.51
   1-hexadecanoyl-sn-glycerol 3-phosphate + Palmitoyl-ACP (n-C16:0ACP) -> acyl carrier protein + 1,2-dihexadecanoyl-sn-glycerol 3-phosphate  (cytosol)
   Genes: Bifidobacterium_animalis_subsp_animalis_YL2__.RAST.CDS.1233 or Bifidobacterium_animalis_subsp_animalis_YL2__.RAST.CDS.375
   MetaNetX MNXR81583

56. 1-hexadec-7-enoyl-sn-glycerol 3-phosphate O-acyltransferase (n-C16:1), EC 2.3.1.51
   1-hexadec-9-enoyl-sn-glycerol 3-phosphate + cis-hexadec-9-enoyl-[acyl-carrier protein] (n-C16:1) -> acyl carrier protein + 1,2-dihexadec-9-enoyl-sn-glycerol 3-phosphate  (cytosol)
   Genes: Bifidobacterium_animalis_subsp_animalis_YL2__.RAST.CDS.375 or Bifidobacterium_animalis_subsp_animalis_YL2__.RAST.CDS.1233
   MetaNetX MNXR81585

57. CDP-diacylglycerol synthetase (n-C16:1), EC 2.7.7.41
   CTP + H+ + 1,2-dihexadec-9-enoyl-sn-glycerol 3-phosphate -> CDP-1,2-dihexadec-9-enoylglycerol + Diphosphate  (cytosol)
   Genes: Bifidobacterium_animalis_subsp_animalis_YL2__.RAST.CDS.1549
   MetaNetX MNXR68652

58. Phosphatidylglycerol synthase (n-C16:1), EC 2.7.8.5
   CDP-1,2-dihexadec-9-enoylglycerol + Glycerol 3-phosphate -> CMP + H+ + Phosphatidylglycerophosphate (dihexadec-9-enoyl, n-C16:1)  (cytosol)
   Genes: Bifidobacterium_animalis_subsp_animalis_YL2__.RAST.CDS.1220 or Bifidobacterium_animalis_subsp_animalis_YL2__.RAST.CDS.1530 or Bifidobacterium_animalis_subsp_animalis_YL2__.RAST.CDS.1500
   MetaNetX MNXR69697

59. 1-octadec-7-enoyl-sn-glycerol 3-phosphate O-acyltransferase (n-C18:1), EC 2.3.1.51
   1-octadec-11-enoyl-sn-glycerol 3-phosphate + cis-octadec-11-enoyl-[acyl-carrier protein] (n-C18:1) -> acyl carrier protein + 1,2-dioctadec-11-enoyl-sn-glycerol 3-phosphate  (cytosol)
   Genes: Bifidobacterium_animalis_subsp_animalis_YL2__.RAST.CDS.375 or Bifidobacterium_animalis_subsp_animalis_YL2__.RAST.CDS.1233
   MetaNetX MNXR81588

60. CDP-diacylglycerol synthetase (n-C18:1), EC 2.7.7.41
   CTP + H+ + 1,2-dioctadec-11-enoyl-sn-glycerol 3-phosphate -> CDP-1,2-dioctadec-11-enoylglycerol + Diphosphate  (cytosol)
   Genes: Bifidobacterium_animalis_subsp_animalis_YL2__.RAST.CDS.1549
   MetaNetX MNXR68654

61. Phosphatidylglycerol synthase (n-C18:1), EC 2.7.8.5
   CDP-1,2-dioctadec-11-enoylglycerol + Glycerol 3-phosphate -> CMP + H+ + Phosphatidylglycerophosphate (dioctadec-11-enoyl, n-C18:1)  (cytosol)
   Genes: Bifidobacterium_animalis_subsp_animalis_YL2__.RAST.CDS.1500 or Bifidobacterium_animalis_subsp_animalis_YL2__.RAST.CDS.1220 or Bifidobacterium_animalis_subsp_animalis_YL2__.RAST.CDS.1530
   MetaNetX MNXR69699

62. Glycerophosphodiester Phosphodiesterase (Glycerophosphocholine), EC 3.1.4.2, 3.1.4.46
   sn-Glycero-3-phosphocholine + H2O -> Choline + Glycerol 3-phosphate + H+  (cytosol)
   Genes: Bifidobacterium_animalis_subsp_animalis_YL2__.RAST.CDS.429
   Rhea 16064; KEGG R01030; MetaNetX MNXR100410

63. glycerol-3-phosphate acyltransferase (C18:0), EC 2.3.1.15
   Glycerol 3-phosphate + Octadecanoyl-ACP (n-C18:0ACP) -> 1-octadecanoyl-sn-glycerol 3-phosphate + acyl carrier protein  (cytosol)
   MetaNetX MNXR82926

64. 1-octadecanoyl-sn-glycerol 3-phosphate O-acyltransferase (n-C18:0), EC 2.3.1.51
   1-octadecanoyl-sn-glycerol 3-phosphate + Octadecanoyl-ACP (n-C18:0ACP) -> acyl carrier protein + 1,2-dioctadecanoyl-sn-glycerol 3-phosphate  (cytosol)
   Genes: Bifidobacterium_animalis_subsp_animalis_YL2__.RAST.CDS.375 or Bifidobacterium_animalis_subsp_animalis_YL2__.RAST.CDS.1233
   MetaNetX MNXR81586

65. Lysophospholipase L1 (2-acylglycerophosphotidate, n-C18:0), EC 3.1.1.5
   1-octadecanoyl-sn-glycerol 3-phosphate + H2O -> Glycerol 3-phosphate + H+ + octadecanoate (n-C18:0)  (cytosol)
   Genes: Bifidobacterium_animalis_subsp_animalis_YL2__.RAST.CDS.550
   MetaNetX MNXR69336

66. glycerol-3-phosphate cytidylyltransferase, EC 2.7.7.39
   CTP + Glycerol 3-phosphate + H+ -> CDPglycerol + Diphosphate  (cytosol)
   MetaNetX MNXR99874

67. Glycerol-3-Phosphate Dehydrogenase (NAD), EC 1.1.1.94
   Glycerol 3-phosphate + NAD+ <-> Dihydroxyacetone phosphate + H+ + NADH  (cytosol)
   Genes: Bifidobacterium_animalis_subsp_animalis_YL2__.RAST.CDS.374
   MetaNetX MNXR2438

68. glycerol-3-phosphate dehydrogenase (NADP), EC 1.1.1.94
   Glycerol 3-phosphate + NADP+ -> Dihydroxyacetone phosphate + H+ + NADPH  (cytosol)
   Genes: Bifidobacterium_animalis_subsp_animalis_YL2__.RAST.CDS.374
   Rhea 11099; KEGG R00844; MetaNetX MNXR99877

69. Lysophospholipase L1 (2-acylglycerophosphotidate, n-C12:0), EC 3.1.1.5
   1-acyl-sn-glycerol 3-phosphate(2-) + H2O -> laurate + Glycerol 3-phosphate + H+  (cytosol)
   Genes: Bifidobacterium_animalis_subsp_animalis_YL2__.RAST.CDS.550
   MetaNetX MNXR3269

70. Lysophospholipase L1 (2-acylglycerophosphotidate, n-C14:0), EC 3.1.1.5
   1-tetradecanoyl-sn-glycerol 3-phosphate + H2O -> Glycerol 3-phosphate + H+ + tetradecanoate (n-C14:0)  (cytosol)
   Genes: Bifidobacterium_animalis_subsp_animalis_YL2__.RAST.CDS.550
   MetaNetX MNXR3270

71. Lysophospholipase L1 (2-acylglycerophosphotidate, n-C14:1), EC 3.1.1.5
   1-tetradec-7-enoyl-sn-glycerol 3-phosphate + H2O -> Glycerol 3-phosphate + H+ + tetradecenoate (n-C14:1)  (cytosol)
   Genes: Bifidobacterium_animalis_subsp_animalis_YL2__.RAST.CDS.550
   MetaNetX MNXR69333

72. Lysophospholipase L1 (2-acylglycerophosphotidate, n-C16:0), EC 3.1.1.5
   1-hexadecanoyl-sn-glycerol 3-phosphate + H2O -> Glycerol 3-phosphate + H+ + Hexadecanoate (n-C16:0)  (cytosol)
   Genes: Bifidobacterium_animalis_subsp_animalis_YL2__.RAST.CDS.550
   MetaNetX MNXR69334

73. Lysophospholipase L1 (2-acylglycerophosphotidate, n-C16:1), EC 3.1.1.5
   1-hexadec-9-enoyl-sn-glycerol 3-phosphate + H2O -> Glycerol 3-phosphate + H+ + Hexadecenoate (n-C16:1)  (cytosol)
   Genes: Bifidobacterium_animalis_subsp_animalis_YL2__.RAST.CDS.550
   MetaNetX MNXR80380

74. Lysophospholipase L1 (2-acylglycerophosphotidate, n-C18:1), EC 3.1.1.5
   1-octadec-11-enoyl-sn-glycerol 3-phosphate + H2O -> Glycerol 3-phosphate + H+ + octadecenoate (n-C18:1)  (cytosol)
   Genes: Bifidobacterium_animalis_subsp_animalis_YL2__.RAST.CDS.550
   MetaNetX MNXR69337

75. Lysophospholipase L1 (2-acylglycerophosphoethanolamine, n-C12:0), EC 3.1.1.5
   1-Acyl-sn-glycero-3-phosphoethanolamine (n-C12:0) + H2O -> laurate + sn-Glycero-3-phosphoethanolamine + H+  (cytosol)
   Genes: Bifidobacterium_animalis_subsp_animalis_YL2__.RAST.CDS.550
   MetaNetX MNXR94194

76. Glycerophosphodiester phosphodiesterase (Glycerophosphoethanolamine), EC 3.1.4.46
   sn-Glycero-3-phosphoethanolamine + H2O -> Ethanolamine + Glycerol 3-phosphate + H+  (cytosol)
   Genes: Bifidobacterium_animalis_subsp_animalis_YL2__.RAST.CDS.429
   MetaNetX MNXR2803

77. Lysophospholipase L1 (2-acylglycerophosphoethanolamine, n-C14:0), EC 3.1.1.5
   1-Acyl-sn-glycero-3-phosphoethanolamine (n-C14:0) + H2O -> sn-Glycero-3-phosphoethanolamine + H+ + tetradecanoate (n-C14:0)  (cytosol)
   Genes: Bifidobacterium_animalis_subsp_animalis_YL2__.RAST.CDS.550
   MetaNetX MNXR3277

78. Lysophospholipase L1 (2-acylglycerophosphoethanolamine, n-C14:1), EC 3.1.1.5
   1-Acyl-sn-glycero-3-phosphoethanolamine (n-C14:1) + H2O -> sn-Glycero-3-phosphoethanolamine + H+ + tetradecenoate (n-C14:1)  (cytosol)
   Genes: Bifidobacterium_animalis_subsp_animalis_YL2__.RAST.CDS.550
   MetaNetX MNXR94195

79. Lysophospholipase L1 (2-acylglycerophosphoethanolamine, n-C16:0), EC 3.1.1.5
   1-Acyl-sn-glycero-3-phosphoethanolamine (n-C16:0) + H2O -> sn-Glycero-3-phosphoethanolamine + H+ + Hexadecanoate (n-C16:0)  (cytosol)
   Genes: Bifidobacterium_animalis_subsp_animalis_YL2__.RAST.CDS.550
   MetaNetX MNXR3279

80. Lysophospholipase L1 (2-acylglycerophosphoethanolamine, n-C16:1), EC 3.1.1.5
   1-Acyl-sn-glycero-3-phosphoethanolamine (n-C16:1) + H2O -> sn-Glycero-3-phosphoethanolamine + H+ + Hexadecenoate (n-C16:1)  (cytosol)
   Genes: Bifidobacterium_animalis_subsp_animalis_YL2__.RAST.CDS.550
   MetaNetX MNXR94196

81. Lysophospholipase L1 (2-acylglycerophosphoethanolamine, n-C18:0), EC 3.1.1.5
   1-Acyl-sn-glycero-3-phosphoethanolamine (n-C18:0) + H2O -> sn-Glycero-3-phosphoethanolamine + H+ + octadecanoate (n-C18:0)  (cytosol)
   Genes: Bifidobacterium_animalis_subsp_animalis_YL2__.RAST.CDS.550
   MetaNetX MNXR80382

82. Lysophospholipase L1 (2-acylglycerophosphoethanolamine, n-C18:1), EC 3.1.1.5
   1-Acyl-sn-glycero-3-phosphoethanolamine (n-C18:1) + H2O -> sn-Glycero-3-phosphoethanolamine + H+ + octadecenoate (n-C18:1)  (cytosol)
   Genes: Bifidobacterium_animalis_subsp_animalis_YL2__.RAST.CDS.550
   MetaNetX MNXR80383

83. Lysophospholipase L1 (2-acylglycerophosphoglycerol, n-C12:0), EC 3.1.1.5
   1-Acyl-sn-glycero-3-phosphoglycerol (n-C12:0) + H2O -> laurate + Glycerophosphoglycerol + H+  (cytosol)
   Genes: Bifidobacterium_animalis_subsp_animalis_YL2__.RAST.CDS.550
   MetaNetX MNXR94197

84. Glycerophosphodiester phosphodiesterase (Glycerophosphoglycerol), EC 3.1.4.46
   Glycerophosphoglycerol + H2O -> Glycerol 3-phosphate + Glycerol + H+  (cytosol)
   Genes: Bifidobacterium_animalis_subsp_animalis_YL2__.RAST.CDS.429
   MetaNetX MNXR69183

85. Lysophospholipase L1 (2-acylglycerophosphoglycerol, n-C14:0), EC 3.1.1.5
   1-Acyl-sn-glycero-3-phosphoglycerol (n-C14:0) + H2O -> Glycerophosphoglycerol + H+ + tetradecanoate (n-C14:0)  (cytosol)
   Genes: Bifidobacterium_animalis_subsp_animalis_YL2__.RAST.CDS.550
   MetaNetX MNXR94198

86. Lysophospholipase L1 (2-acylglycerophosphoglycerol, n-C14:1), EC 3.1.1.5
   1-Acyl-sn-glycero-3-phosphoglycerol (n-C14:1) + H2O -> Glycerophosphoglycerol + H+ + tetradecenoate (n-C14:1)  (cytosol)
   Genes: Bifidobacterium_animalis_subsp_animalis_YL2__.RAST.CDS.550
   MetaNetX MNXR94199

87. Lysophospholipase L1 (2-acylglycerophosphoglycerol, n-C16:0), EC 3.1.1.5
   1-Acyl-sn-glycero-3-phosphoglycerol (n-C16:0) + H2O -> Glycerophosphoglycerol + H+ + Hexadecanoate (n-C16:0)  (cytosol)
   Genes: Bifidobacterium_animalis_subsp_animalis_YL2__.RAST.CDS.550
   MetaNetX MNXR94200

88. Lysophospholipase L1 (2-acylglycerophosphoglycerol, n-C16:1), EC 3.1.1.5
   1-Acyl-sn-glycero-3-phosphoglycerol (n-C16:1) + H2O -> Glycerophosphoglycerol + H+ + Hexadecenoate (n-C16:1)  (cytosol)
   Genes: Bifidobacterium_animalis_subsp_animalis_YL2__.RAST.CDS.550
   MetaNetX MNXR94201

89. Lysophospholipase L1 (2-acylglycerophosphoglycerol, n-C18:0), EC 3.1.1.5
   1-Acyl-sn-glycero-3-phosphoglycerol (n-C18:0) + H2O -> Glycerophosphoglycerol + H+ + octadecanoate (n-C18:0)  (cytosol)
   Genes: Bifidobacterium_animalis_subsp_animalis_YL2__.RAST.CDS.550
   MetaNetX MNXR94202

90. Lysophospholipase L1 (2-acylglycerophosphoglycerol, n-C18:1), EC 3.1.1.5
   1-Acyl-sn-glycero-3-phosphoglycerol (n-C18:1) + H2O -> Glycerophosphoglycerol + H+ + octadecenoate (n-C18:1)  (cytosol)
   Genes: Bifidobacterium_animalis_subsp_animalis_YL2__.RAST.CDS.550
   MetaNetX MNXR69346

91. Lysophospholipase L2 (2-acylglycerophosphotidate, n-C12:0), EC 3.1.1.5
   2-dodecanoyl-sn-glycerol 3-phosphate + H2O -> laurate + Glycerol 3-phosphate + 2 H+  (cytosol)
   Genes: Bifidobacterium_animalis_subsp_animalis_YL2__.RAST.CDS.550
   MetaNetX MNXR69347

92. Lysophospholipase L2 (2-acylglycerophosphotidate, n-C14:0), EC 3.1.1.5
   2-tetradecanoyl-sn-glycerol 3-phosphate + H2O -> Glycerol 3-phosphate + 2 H+ + tetradecanoate (n-C14:0)  (cytosol)
   Genes: Bifidobacterium_animalis_subsp_animalis_YL2__.RAST.CDS.550
   MetaNetX MNXR69348

93. Lysophospholipase L2 (2-acylglycerophosphotidate, n-C14:1), EC 3.1.1.5
   2-tetradec-7-enoyl-sn-glycerol 3-phosphate + H2O -> Glycerol 3-phosphate + 2 H+ + tetradecenoate (n-C14:1)  (cytosol)
   Genes: Bifidobacterium_animalis_subsp_animalis_YL2__.RAST.CDS.550
   MetaNetX MNXR69349

94. Lysophospholipase L2 (2-acylglycerophosphotidate, n-C16:0), EC 3.1.1.5
   2-hexadecanoyl-sn-glycerol 3-phosphate + H2O -> Glycerol 3-phosphate + 2 H+ + Hexadecanoate (n-C16:0)  (cytosol)
   Genes: Bifidobacterium_animalis_subsp_animalis_YL2__.RAST.CDS.550
   MetaNetX MNXR83224

95. Lysophospholipase L2 (2-acylglycerophosphotidate, n-C16:1), EC 3.1.1.5
   2-hexadec-9-enoyl-sn-glycerol 3-phosphate + H2O -> Glycerol 3-phosphate + 2 H+ + Hexadecenoate (n-C16:1)  (cytosol)
   Genes: Bifidobacterium_animalis_subsp_animalis_YL2__.RAST.CDS.550
   MetaNetX MNXR80385

96. Lysophospholipase L2 (2-acylglycerophosphotidate, n-C18:0), EC 3.1.1.5
   2-octadecanoyl-sn-glycerol 3-phosphate + H2O -> Glycerol 3-phosphate + 2 H+ + octadecanoate (n-C18:0)  (cytosol)
   Genes: Bifidobacterium_animalis_subsp_animalis_YL2__.RAST.CDS.550
   MetaNetX MNXR83225

97. Lysophospholipase L2 (2-acylglycerophosphotidate, n-C18:1), EC 3.1.1.5
   2-octadec-11-enoyl-sn-glycerol 3-phosphate + H2O -> Glycerol 3-phosphate + 2 H+ + octadecenoate (n-C18:1)  (cytosol)
   Genes: Bifidobacterium_animalis_subsp_animalis_YL2__.RAST.CDS.550
   MetaNetX MNXR69352

98. Lysophospholipase L2 (2-acylglycerophosphoethanolamine, n-C12:0), EC 3.1.1.5
   2-Acyl-sn-glycero-3-phosphoethanolamine (n-C12:0) + H2O -> laurate + sn-Glycero-3-phosphoethanolamine + H+  (cytosol)
   Genes: Bifidobacterium_animalis_subsp_animalis_YL2__.RAST.CDS.550
   MetaNetX MNXR94217

99. Lysophospholipase L2 (2-acylglycerophosphoethanolamine, n-C14:0), EC 3.1.1.5
   2-Acyl-sn-glycero-3-phosphoethanolamine (n-C14:0) + H2O -> sn-Glycero-3-phosphoethanolamine + H+ + tetradecanoate (n-C14:0)  (cytosol)
   Genes: Bifidobacterium_animalis_subsp_animalis_YL2__.RAST.CDS.550
   MetaNetX MNXR3312

100. Lysophospholipase L2 (2-acylglycerophosphoethanolamine, n-C14:1), EC 3.1.1.5
   2-Acyl-sn-glycero-3-phosphoethanolamine (n-C14:1) + H2O -> sn-Glycero-3-phosphoethanolamine + H+ + tetradecenoate (n-C14:1)  (cytosol)
   Genes: Bifidobacterium_animalis_subsp_animalis_YL2__.RAST.CDS.550
   MetaNetX MNXR94218

101. Lysophospholipase L2 (2-acylglycerophosphoethanolamine, n-C16:0), EC 3.1.1.5
   2-Acyl-sn-glycero-3-phosphoethanolamine (n-C16:0) + H2O -> sn-Glycero-3-phosphoethanolamine + H+ + Hexadecanoate (n-C16:0)  (cytosol)
   Genes: Bifidobacterium_animalis_subsp_animalis_YL2__.RAST.CDS.550
   MetaNetX MNXR69370

102. Lysophospholipase L2 (2-acylglycerophosphoethanolamine, n-C16:1), EC 3.1.1.5
   2-Acyl-sn-glycero-3-phosphoethanolamine (n-C16:1) + H2O -> sn-Glycero-3-phosphoethanolamine + H+ + Hexadecenoate (n-C16:1)  (cytosol)
   Genes: Bifidobacterium_animalis_subsp_animalis_YL2__.RAST.CDS.550
   MetaNetX MNXR94219

103. Lysophospholipase L2 (2-acylglycerophosphoethanolamine, n-C18:0), EC 3.1.1.5
   2-Acyl-sn-glycero-3-phosphoethanolamine (n-C18:0) + H2O -> sn-Glycero-3-phosphoethanolamine + H+ + octadecanoate (n-C18:0)  (cytosol)
   Genes: Bifidobacterium_animalis_subsp_animalis_YL2__.RAST.CDS.550
   MetaNetX MNXR69371

104. Lysophospholipase L2 (2-acylglycerophosphoethanolamine, n-C18:1), EC 3.1.1.5
   2-Acyl-sn-glycero-3-phosphoethanolamine (n-C18:1) + H2O -> sn-Glycero-3-phosphoethanolamine + H+ + octadecenoate (n-C18:1)  (cytosol)
   Genes: Bifidobacterium_animalis_subsp_animalis_YL2__.RAST.CDS.550
   MetaNetX MNXR94220

105. Lysophospholipase L2 (2-acylglycerophosphoglycerol, n-C12:0), EC 3.1.1.5
   2-Acyl-sn-glycero-3-phosphoglycerol (n-C12:0) + H2O -> laurate + Glycerophosphoglycerol + H+  (cytosol)
   Genes: Bifidobacterium_animalis_subsp_animalis_YL2__.RAST.CDS.550
   MetaNetX MNXR94221

106. Lysophospholipase L2 (2-acylglycerophosphoglycerol, n-C14:0), EC 3.1.1.5
   2-Acyl-sn-glycero-3-phosphoglycerol (n-C14:0) + H2O -> Glycerophosphoglycerol + H+ + tetradecanoate (n-C14:0)  (cytosol)
   Genes: Bifidobacterium_animalis_subsp_animalis_YL2__.RAST.CDS.550
   MetaNetX MNXR94222

107. Lysophospholipase L2 (2-acylglycerophosphoglycerol, n-C14:1), EC 3.1.1.5
   2-Acyl-sn-glycero-3-phosphoglycerol (n-C14:1) + H2O -> Glycerophosphoglycerol + H+ + tetradecenoate (n-C14:1)  (cytosol)
   Genes: Bifidobacterium_animalis_subsp_animalis_YL2__.RAST.CDS.550
   MetaNetX MNXR94223

108. Lysophospholipase L2 (2-acylglycerophosphoglycerol, n-C16:0), EC 3.1.1.5
   2-Acyl-sn-glycero-3-phosphoglycerol (n-C16:0) + H2O -> Glycerophosphoglycerol + H+ + Hexadecanoate (n-C16:0)  (cytosol)
   Genes: Bifidobacterium_animalis_subsp_animalis_YL2__.RAST.CDS.550
   MetaNetX MNXR94224

109. Lysophospholipase L2 (2-acylglycerophosphoglycerol, n-C16:1), EC 3.1.1.5
   2-Acyl-sn-glycero-3-phosphoglycerol (n-C16:1) + H2O -> Glycerophosphoglycerol + H+ + Hexadecenoate (n-C16:1)  (cytosol)
   Genes: Bifidobacterium_animalis_subsp_animalis_YL2__.RAST.CDS.550
   MetaNetX MNXR94225

110. Lysophospholipase L2 (2-acylglycerophosphoglycerol, n-C18:0), EC 3.1.1.5
   2-Acyl-sn-glycero-3-phosphoglycerol (n-C18:0) + H2O -> Glycerophosphoglycerol + H+ + octadecanoate (n-C18:0)  (cytosol)
   Genes: Bifidobacterium_animalis_subsp_animalis_YL2__.RAST.CDS.550
   MetaNetX MNXR94226

111. Lysophospholipase L2 (2-acylglycerophosphoglycerol, n-C18:1), EC 3.1.1.5
   2-Acyl-sn-glycero-3-phosphoglycerol (n-C18:1) + H2O -> Glycerophosphoglycerol + H+ + octadecenoate (n-C18:1)  (cytosol)
   Genes: Bifidobacterium_animalis_subsp_animalis_YL2__.RAST.CDS.550
   MetaNetX MNXR94227

Genes: Bifidobacterium_animalis_subsp_animalis_YL2__.RAST.CDS.1233, Bifidobacterium_animalis_subsp_animalis_YL2__.RAST.CDS.375, Bifidobacterium_animalis_subsp_animalis_YL2__.RAST.CDS.1549, Bifidobacterium_animalis_subsp_animalis_YL2__.RAST.CDS.374, Bifidobacterium_animalis_subsp_animalis_YL2__.RAST.CDS.5, Bifidobacterium_animalis_subsp_animalis_YL2__.RAST.CDS.429, Bifidobacterium_animalis_subsp_animalis_YL2__.RAST.CDS.550, Bifidobacterium_animalis_subsp_animalis_YL2__.RAST.CDS.1530, Bifidobacterium_animalis_subsp_animalis_YL2__.RAST.CDS.1220, Bifidobacterium_animalis_subsp_animalis_YL2__.RAST.CDS.1500

Subsystem: Glycerophospholipid metabolism